EMBL GEMs Paenibacillus chitinolyticus NBRC 15660: Membrane bioenergetics
Organism: Paenibacillus chitinolyticus NBRC 15660
3 reactions and 6 genes.
The model file names no subsystems; reactions are grouped by the subsystem or pathway that their identifiers have in BiGG, VMH, KEGG or MetaCyc, so a group may be only a fragment of its pathway.

1. FMN reductase  NADPH dependent
   FMN + H+ + Nicotinamide adenine dinucleotide phosphate - reduced -> Nicotinamide adenine dinucleotide phosphate + Flavin mononucleotide reduced  (cytosol)
   Genes: nfsA

2. Menaquinol oxidase  71 protons
   2 H+ [cytosol] + 0.5 O2 [cytosol] + Menaquinol 7 [cytosol] -> H2O [cytosol] + 2 H+ [extracellular space] + Menaquinone 7 [cytosol]
   Genes: PC41400_RS00250 and PC41400_RS00255

3. NADH dehydrogenase  Menaquinone 7  no proton
   H+ + Nicotinamide adenine dinucleotide - reduced + Menaquinone 7 -> Nicotinamide adenine dinucleotide + Menaquinol 7  (cytosol)
   Genes: PC41400_RS25405 or PC41400_RS00610 or PC41400_RS25360

Genes: PC41400_RS00250, PC41400_RS00255, nfsA, PC41400_RS25405, PC41400_RS00610, PC41400_RS25360